Glyoxylate and dicarboxylate metabolism in Coprinopsis cinerea (strain Okayama-7 / 130 / ATCC MYA-4618 / FGSC 9003)
Subsystem of Path2Models BMID000000141739, a genome-scale metabolic model of Coprinopsis cinerea (strain Okayama-7 / 130 / ATCC MYA-4618 / FGSC 9003). It holds 15 reactions and 27 genes.
The model assigns no subsystems; reactions are grouped by the KEGG pathway of their KEGG reaction, so a group may be only a fragment of its pathway. Arrows are two-way because the pipeline did not curate directions.

1. isocitrate hydro-lyase (cis-aconitate-forming) (MNXR30609_i), EC 4.2.1.3
   H2O + cis-aconitate(3-) ⇌ isocitrate(3-)  (intracellular)
   Genes: CC1G_10805 or CC1G_13670

2. isocitrate glyoxylate-lyase (succinate-forming) (MNXR31733_i), EC 4.1.3.1
   isocitrate(3-) ⇌ succinate(2-) + glyoxylate  (intracellular)
   Genes: CC1G_06620 or CC1G_07122

3. L-Serine:glyoxylate aminotransferase (MNXR5465_i), EC 2.6.1.45
   L-serine + glyoxylate ⇌ glycine + 3-hydroxypyruvate  (intracellular)
   Genes: CC1G_05719 or CC1G_10328

4. 5,10-Methylenetetrahydrofolate:glycine hydroxymethyltransferase (MNXR2619_i), EC 2.1.2.1
   (6R)-5,10-methylenetetrahydrofolate + H2O + glycine ⇌ L-serine + (6S)-5,6,7,8-tetrahydrofolate  (intracellular)
   Genes: CC1G_10328 or CC1G_04041

5. glycine synthase (MNXR2758_i), EC 1.4.4.2, 1.8.1.4, 2.1.2.10
   glycine + (6S)-5,6,7,8-tetrahydrofolate + NAD(+) ⇌ NADH(2-) + CO(2) + NH4(+) + (6R)-5,10-methylenetetrahydrofolate  (intracellular)
   Genes: CC1G_06761 or CC1G_04041

6. Formate:NAD+ oxidoreductase (MNXR2200_i), EC 1.2.1.2
   formate + NAD(+) ⇌ NADH(2-) + CO(2)  (intracellular)
   Genes: CC1G_03226

7. (S)-malate:NAD+ oxidoreductase (MNXR3464_i), EC 1.1.1.299, 1.1.1.37, 1.1.1.38
   H(+) + NADH(2-) + oxaloacetate ⇌ NAD(+) + (S)-malate  (intracellular)
   Genes: CC1G_06656 or CC1G_09115

8. acetyl-CoA:glyoxylate C-acetyltransferase (thioester-hydrolysing, carboxymethyl-forming) (MNXR3388_i), EC 2.3.3.9, 4.1.3.2
   H2O + acetyl-CoA(4-) + glyoxylate ⇌ H(+) + CoA + (S)-malate  (intracellular)
   Genes: CC1G_02345

9. L-Glutamate:ammonia ligase (ADP-forming) (MNXR32767_i), EC 6.3.1.2
   H(+) + L-glutamine zwitterion + ADP + phosphate ⇌ NH4(+) + ATP + L-glutamate  (intracellular)
   Genes: CC1G_00362 or CC1G_12298

10. Glycine:2-oxoglutarate aminotransferase (MNXR33777_i), EC 2.6.1.4, 2.6.1.44
   2-oxoglutarate + glycine ⇌ glyoxylate + L-glutamate  (intracellular)
   Genes: CC1G_05719 or CC1G_15725

11. citrate hydro-lyase (cis-aconitate-forming) (MNXR443_i), EC 4.2.1.3, 4.2.1.4
   H2O + cis-aconitate(3-) ⇌ citrate  (intracellular)
   Genes: CC1G_10805 or CC1G_13670

12. acetyl-CoA:oxaloacetate C-acetyltransferase (thioester-hydrolysing) (MNXR1298_i), EC 2.3.3.1, 2.3.3.3, 4.1.3.7
   H2O + acetyl-CoA(4-) + oxaloacetate ⇌ H(+) + CoA + citrate  (intracellular)
   Genes: CC1G_12964 or CC1G_13502 or CC1G_14401 or CC1G_09654

13. ATP:(R)-glycerate 3-phosphotransferase (MNXR2756_i), EC 2.7.1.31
   H(+) + 3-phospho-D-glycerate + ADP ⇌ D-glycerate + ATP  (intracellular)
   Genes: CC1G_11816

14. D-Ribulose 1,5-bisphosphate oxygenase (MNXR13127_i), EC 4.1.1.-, 4.1.1.39
   2 H(+) + 3-phospho-D-glycerate + 2-phosphonatoglycolate(3-) ⇌ D-ribulose 1,5-bisphosphate(4-) + dioxygen  (intracellular)
   Genes: CC1G_01288 or CC1G_01372 or CC1G_06745

15. hydrogen-peroxide:hydrogen-peroxide oxidoreductase (MNXR1045_i), EC 1.11.1.21, 1.11.1.6
   2 H2O + dioxygen ⇌ 2 hydrogen peroxide  (intracellular)
   Genes: CC1G_03890 or CC1G_05908 or CC1G_09926 or CC1G_11919